Pathway: Starch and sucrose metabolism - Weissella diestrammenae
KEGG pathway wdi00500
Organism: Weissella diestrammenae (Prokaryotes > Bacteria > Bacilli > Weissella)
Projected from a reference pathway through KEGG orthologs, so not all of it need apply to this organism.
Class: Metabolism > Carbohydrate metabolism

Reactions
- D-Glucose 1-phosphate => UDP-glucose. UTP + D-Glucose 1-phosphate <=> Diphosphate + UDP-glucose (R00289, EC 2.7.7.9). Catalysed by UTP--glucose-1-phosphate uridylyltransferase: galU (H9L19_01815).
- D-Glucose 1-phosphate <=> D-Glucose 6-phosphate (R08639, EC 5.4.2.2). Catalysed by phosphoglucomutase: H9L19_07500.
- D-Glucose => D-Glucose 6-phosphate. ATP + D-Glucose <=> ADP + D-Glucose 6-phosphate (R00299, EC 2.7.1.2). Catalysed by glucokinase: H9L19_04945.
- beta-D-Glucose 1-phosphate <=> D-Glucose 6-phosphate (R11310, EC 5.4.2.6). Catalysed by beta-phosphoglucomutase: pgmB (H9L19_05740).
- D-Glucose 6-phosphate <=> D-Fructose 6-phosphate (R00771, EC 5.3.1.9). Catalysed by glucose-6-phosphate isomerase: H9L19_01935.
- Cellobiose => 6-Phospho-beta-D-glucosyl-(1,4)-D-glucose. Protein N(pi)-phospho-L-histidine + Cellobiose <=> Protein histidine + 6-Phospho-beta-D-glucosyl-(1,4)-D-glucose (R11172, EC 2.7.1.205). Catalysed by cellobiose PTS system EIIA component: H9L19_06945; cellobiose PTS system EIIB component: H9L19_06940; cellobiose PTS system EIIC component: H9L19_06455, H9L19_06475.
- 6-Phospho-beta-D-glucosyl-(1,4)-D-glucose => D-Glucose 6-phosphate + D-Glucose. 6-Phospho-beta-D-glucosyl-(1,4)-D-glucose + H2O <=> D-Glucose + D-Glucose 6-phosphate (R00839, EC 3.2.1.86). Catalysed by 6-phospho-beta-glucosidase: H9L19_06465, H9L19_06470.
- Starch <=> Dextrin + Maltose (R02112, EC 3.2.1.133). Catalysed by cyclomaltodextrinase / maltogenic alpha-amylase / neopullulanase: H9L19_05725.
- Maltose => D-Glucose + beta-D-Glucose 1-phosphate. Maltose + Orthophosphate <=> D-Glucose + beta-D-Glucose 1-phosphate (R01555, EC 2.4.1.8). Catalysed by maltose phosphorylase: H9L19_05730.
- Cyclomaltodextrin => Maltodextrin. Cyclomaltodextrin + H2O <=> Maltodextrin (R03122, EC 3.2.1.54). Catalysed by cyclomaltodextrinase / maltogenic alpha-amylase / neopullulanase: H9L19_05725.
- Maltodextrin => Maltose. Maltodextrin + H2O <=> Maltose (R11262, EC 3.2.1.133). Catalysed by cyclomaltodextrinase / maltogenic alpha-amylase / neopullulanase: H9L19_05725.
- Sucrose => Sucrose 6-phosphate. Sucrose + Protein N(pi)-phospho-L-histidine <=> Sucrose 6-phosphate + Protein histidine (R00811, EC 2.7.1.211). Catalysed by sucrose PTS system EIIBCA or EIIBC component: H9L19_04460.
- 1,3-beta-D-Glucan => D-Glucose. 1,3-beta-D-Glucan + H2O <=> D-Glucose + 1,3-beta-D-Glucan (R00308, EC 3.2.1.58). Catalysed by glucan 1,3-beta-glucosidase: H9L19_04540.
